Pathway: Oxidative phosphorylation - Mycobacterium paragordonae
KEGG pathway mpag00190
Organism: Mycobacterium paragordonae (Prokaryotes > Bacteria > Actinomycetota > Mycobacterium)
Projected from a reference pathway through KEGG orthologs, so not all of it need apply to this organism.
Class: Metabolism > Energy metabolism

Reactions:
  Succinate + Quinone => Fumarate + Hydroquinone. Quinone + Succinate <=> Hydroquinone + Fumarate (R02164, EC 1.3.5.1). Catalysed by succinate dehydrogenase flavoprotein subunit: C0J29_02880, C0J29_06760; succinate dehydrogenase iron-sulfur subunit: C0J29_02875, C0J29_06755; succinate dehydrogenase cytochrome b subunit: sdhC (C0J29_06770); succinate dehydrogenase membrane anchor subunit: C0J29_06765.
  Ubiquinone + NADH + H+ => Ubiquinol + NAD+. Ubiquinone + NADH + H+ + 4 H+ <=> Ubiquinol + NAD+ + 4 H+ (R11945, EC 7.1.1.2). Catalysed by NADH-quinone oxidoreductase subunit A: C0J29_08205; NADH-quinone oxidoreductase subunit B: C0J29_08200; NADH-quinone oxidoreductase subunit C: C0J29_08195; NADH-quinone oxidoreductase subunit D: C0J29_08190; NADH-quinone oxidoreductase subunit E: C0J29_08185; NADH-quinone oxidoreductase subunit F: C0J29_08180; NADH-quinone oxidoreductase subunit G: C0J29_08175; NADH-quinone oxidoreductase subunit H: C0J29_30205, C0J29_08170; NADH-quinone oxidoreductase subunit I: C0J29_08165; NADH-quinone oxidoreductase subunit J: C0J29_30210, C0J29_08160; NADH-quinone oxidoreductase subunit K: C0J29_08155; NADH-quinone oxidoreductase subunit L: C0J29_19480, C0J29_30220, C0J29_08150; NADH-quinone oxidoreductase subunit M: C0J29_19475, C0J29_30225, C0J29_08145; NADH-quinone oxidoreductase subunit N: C0J29_30230, C0J29_08140; NAD(P)H-quinone oxidoreductase subunit 4L: C0J29_30215.

Other genes on the map:
  C0J29_24810: FAD-dependent oxidoreductase [K03885; EC 1.6.5.9]
  C0J29_03815: NAD(P)/FAD-dependent oxidoreductase [K03885; EC 1.6.5.9]
  C0J29_15505: proton-conducting membrane transporter [K03885; EC 1.6.5.9]
  C0J29_15715: NAD(P)/FAD-dependent oxidoreductase [K03885; EC 1.6.5.9]
  C0J29_18210: menaquinol-cytochrome C reductase [K03890; EC 7.1.1.8]
  C0J29_21590: cytochrome b [K03891; EC 7.1.1.8]
  C0J29_12975: cytochrome bc complex cytochrome b subunit [K03891; EC 7.1.1.8]
  C0J29_18215: cytochrome b [K03891; EC 7.1.1.8]
  C0J29_18205: cytochrome C [K03889; EC 7.1.1.8]
  C0J29_12810: protoheme IX farnesyltransferase [K02257; EC 2.5.1.141]
  C0J29_18230: cytochrome C oxidase subunit IV [K27109; EC 7.1.1.9]
  C0J29_18200: heme-copper oxidase subunit III [K02276; EC 7.1.1.9]
  ctaD (C0J29_07935): cytochrome c oxidase subunit I [K02274; EC 7.1.1.9]
  ctaD (C0J29_09565): cytochrome c oxidase subunit I [K02274; EC 7.1.1.9]
  C0J29_18235: cytochrome C oxidase subunit II [K02275; EC 7.1.1.9]
  C0J29_12830: heme A synthase [K02259; EC 1.17.99.9]
  C0J29_13735: cytochrome ubiquinol oxidase subunit I [K00425; EC 7.1.1.7]
  cydB (C0J29_13730): cytochrome d ubiquinol oxidase subunit II [K00426; EC 7.1.1.7]
  atpA (C0J29_22445): F0F1 ATP synthase subunit alpha [K02111; EC 7.1.2.2, 7.2.2.1]
  atpD (C0J29_22435): F0F1 ATP synthase subunit beta [K02112; EC 7.1.2.2, 7.2.2.1]
  C0J29_22440: F0F1 ATP synthase subunit gamma [K02115]
  C0J29_22450: F0F1 ATP synthase subunit B/delta [K02109]
  C0J29_22430: F0F1 ATP synthase subunit epsilon [K02114]
  C0J29_22465: F0F1 ATP synthase subunit A [K02108]
  C0J29_22455: F0F1 ATP synthase subunit B [K02109]
  atpE (C0J29_22460): ATP synthase subunit C [K02110]
  C0J29_28160: inorganic pyrophosphatase [K01507; EC 3.6.1.1]
  C0J29_10095: RNA degradosome polyphosphate kinase [K00937; EC 2.7.4.1]
  ppk2 (C0J29_07335): polyphosphate kinase 2 [K22468; EC 2.7.4.34]

Modules complete in this genome:
  NADH:quinone oxidoreductase, prokaryotes (M00144)
  Succinate dehydrogenase, prokaryotes (M00149)
  Cytochrome bc1 complex respiratory unit (M00151)
  Cytochrome c oxidase, prokaryotes (M00155)
  F-type ATPase, prokaryotes and chloroplasts (M00157)
